Organism: Halohasta litchfieldiae. Proteins placed by automatic annotation (unreviewed entries).

Sub-pathway: L-lysine from L-alpha-aminoadipate (Thermus route)
Step 2 of 5: [amino-group carrier protein]-L-2-aminoadipate 6-kinase (EC 2.7.2.17); [amino-group carrier protein]-L-glutamate 6-kinase (EC 2.7.2.19). Genes: lysZ (SAMN05444271_10190, A0A1H6R3F0)
  [amino-group carrier protein]-C-terminal-N-(1,4-dicarboxybutan-1-yl)-L-glutamine + ATP = [amino-group carrier protein]-C-terminal-N-(1-carboxy-5-phosphooxy-5-oxopentan-1-yl)-L-glutamine + ADP [RHEA:41944]
  [amino-group carrier protein]-C-terminal-gamma-(L-glutamyl)-L-glutamate + ATP = [amino-group carrier protein]-C-terminal-gamma-(5-phospho-L-glutamyl)-L-glutamate + ADP [RHEA:52632]
Step 3 of 5: [amino-group carrier protein]-6-phospho-L-2-aminoadipate reductase (EC 1.2.1.103); [amino-group carrier protein]-5-phospho-L-glutamate reductase (EC 1.2.1.106). Genes: lysY (SAMN05444271_10191, A0A1H6QVN7)
  [amino-group carrier protein]-C-terminal-N-(1-carboxy-5-oxopentan-1-yl)-L-glutamine + phosphate + NADP(+) = [amino-group carrier protein]-C-terminal-N-(1-carboxy-5-phosphooxy-5-oxopentan-1-yl)-L-glutamine + NADPH + H(+) [RHEA:41948]
  [amino-group carrier protein]-C-terminal-gamma-(L-glutamyl-5-semialdehyde)-L-glutamate + phosphate + NADP(+) = [amino-group carrier protein]-C-terminal-gamma-(5-phospho-L-glutamyl)-L-glutamate + NADPH + H(+) [RHEA:52668]
Step 4 of 5: [amino group carrier protein]-gamma-(L-lysyl)-L-glutamate aminotransferase (EC 2.6.1.118); [amino-group carrier protein]-gamma-(L-ornithyl)-L-glutamate aminotransferase (EC 2.6.1.124). Genes: lysJ (SAMN05444271_10189, A0A1H6QVE7)
  [amino-group carrier protein]-C-terminal-gamma-(L-lysyl)-L-glutamate + 2-oxoglutarate = [amino-group carrier protein]-C-terminal-N-(1-carboxy-5-oxopentan-1-yl)-L-glutamine + L-glutamate [RHEA:41952]
  [amino-group carrier protein]-C-terminal-gamma-(L-ornithyl)-L-glutamate + 2-oxoglutarate = [amino-group carrier protein]-C-terminal-gamma-(L-glutamyl-5-semialdehyde)-L-glutamate + L-glutamate [RHEA:52672]
Step 5 of 5: [amino group carrier protein]-lysine hydrolase (EC 3.5.1.130); [amino group carrier protein]-ornithine hydrolase (EC 3.5.1.132). Genes: lysK (SAMN05444271_10188, A0A1H6R3C4)
  [amino-group carrier protein]-C-terminal-gamma-(L-lysyl)-L-glutamate + H2O = [amino-group carrier protein]-C-terminal-L-glutamate + L-lysine [RHEA:48684]
  [amino-group carrier protein]-C-terminal-gamma-(L-ornithyl)-L-glutamate + H2O = [amino-group carrier protein]-C-terminal-L-glutamate + L-ornithine [RHEA:52676]

Pathway: L-lysine biosynthesis via AAA pathway (amino-acid biosynthesis) in Halohasta litchfieldiae.
